16bestgem Fistulifera solaris: C4 photosynthetic carbon assimilation cycle, PEPCK type
Organism: Fistulifera solaris
10 reactions and 52 genes.

- 2-oxoglutarate + L-alanine <=> L-glutamate + pyruvate in the cytosol. alanine transaminase, encoded by FisN_3Hh087 and FisN_3Lh087.
- L-aspartate + 2-oxoglutarate <=> oxaloacetate + L-glutamate in the cytosol. aspartate aminotransferase, mitochondrial, encoded by (FisN_23Hh166 and FisN_21Hh146 and FisN_21Lh146 and FisN_23Lh166) or (FisN_1Hh549 and FisN_6Lh136 and FisN_1Lh549 and FisN_6Hh136) or (FisN_22Hh121 and FisN_22Lh121) or (FisN_23Hh166 and FisN_23Lh166) or (FisN_24Hh010 and FisN_24Lh010) or (FisN_21Lh146 and FisN_21Hh146) or (FisN_33Lh038 and FisN_33Hh038) or (FisN_6Lh204 and FisN_6Hh204).
- 2-oxoglutarate + L-aspartate <=> oxaloacetate + L-glutamate in the cytosol. aspartate aminotransferase, mitochondrial, encoded by (FisN_33Lh038 and FisN_33Hh038) or (FisN_22Hh121 and FisN_22Lh121) or (FisN_21Lh146 and FisN_21Hh146) or (FisN_23Hh166 and FisN_21Hh146 and FisN_21Lh146 and FisN_23Lh166) or (FisN_24Hh010 and FisN_24Lh010) or (FisN_6Lh204 and FisN_6Hh204) or (FisN_23Hh166 and FisN_23Lh166).
- 2-oxoglutarate + L-alanine <=> L-glutamate + pyruvate in the cytosol. alanine transaminase, encoded by FisN_3Hh087 and FisN_3Lh087.
- pyruvate + phosphate + ATP <=> phosphoenolpyruvate + AMP + diphosphate + H+ in the cytosol. pyruvate, orthophosphate dikinase, encoded by FisN_17Hh274 and FisN_17Lh274.
- phosphoenolpyruvate + hydrogencarbonate => phosphate + oxaloacetate in the cytosol. phosphoenolpyruvate carboxylase, encoded by (FisN_14Hh329 and FisN_14Lh329) or (FisN_14Hh009 and FisN_16Lh035 and FisN_14Lh009 and FisN_16Hh035) or (FisN_14Hh009 and FisN_14Lh009) or (FisN_16Lh035 and FisN_16Hh035).
- (S)-malate + NADP+ <=> H+ + NADPH + oxaloacetate in the cytosol. (S)-Malate:NADP+ oxidoreductase, encoded by FisN_17Lh106 and FisN_17Hh106.
- oxaloacetate + ATP <=> CO2 + phosphoenolpyruvate + ADP in the cytosol. phosphoenolpyruvate carboxykinase, encoded by FisN_18Lh156 and FisN_18Hh156.
- (S)-malate + NADP+ => pyruvate + CO2 + NADPH in the cytosol. malate dehydrogenase (oxaloacetate-decarboxylating)(NADP+), encoded by (FisN_3Lh028 and FisN_3Hh028) or (FisN_4Lh029 and FisN_4Hh029) or (FisN_21Hh155 and FisN_21Lh155).
- hydrogencarbonate + H+ <=> CO2 + H2O in the cytosol. carbonic anhydrase, encoded by (FisN_24Hh156 and FisN_24Lh156) or (FisN_6Lh083 and FisN_6Hh083) or (FisN_21Hh257 and FisN_21Lh257) or (FisN_10Hh027 and FisN_10Lh027) or (FisN_16Lh047 and FisN_16Hh047) or (FisN_33Hh014 and FisN_33Hh032 and FisN_33Lh032 and FisN_33Lh031 and FisN_33Hh031 and FisN_33Lh014).

Genes: FisN_3Hh087, FisN_3Lh087, FisN_23Hh166, FisN_21Hh146, FisN_21Lh146, FisN_23Lh166, FisN_1Hh549, FisN_6Lh136, FisN_1Lh549, FisN_6Hh136, FisN_22Hh121, FisN_22Lh121, FisN_24Hh010, FisN_24Lh010, FisN_33Lh038, FisN_33Hh038, FisN_6Lh204, FisN_6Hh204, FisN_17Lh106, FisN_17Hh106, FisN_3Lh028, FisN_3Hh028, FisN_4Lh029, FisN_4Hh029, FisN_21Hh155, FisN_21Lh155, FisN_14Hh329, FisN_14Lh329, FisN_14Hh009, FisN_16Lh035, FisN_14Lh009, FisN_16Hh035, FisN_18Lh156, FisN_18Hh156, FisN_17Hh274, FisN_17Lh274, FisN_24Hh156, FisN_24Lh156, FisN_6Lh083, FisN_6Hh083, FisN_21Hh257, FisN_21Lh257, FisN_10Hh027, FisN_10Lh027, FisN_16Lh047, FisN_16Hh047, FisN_33Hh014, FisN_33Hh032, FisN_33Lh032, FisN_33Lh031, FisN_33Hh031, FisN_33Lh014